Organism: Mycobacterium ostraviense. Proteins placed by automatic annotation (unreviewed entries).

Sub-pathway: L-serine from 3-phospho-D-glycerate
Step 1 of 3: phosphoglycerate dehydrogenase (EC 1.1.1.95); 2-oxoglutarate reductase (EC 1.1.1.399). Genes: A4G28_21565 (A0A163Y848)
  (2R)-3-phosphoglycerate + NAD(+) = 3-phosphooxypyruvate + NADH + H(+) [RHEA:12641]
  (R)-2-hydroxyglutarate + NAD(+) = 2-oxoglutarate + NADH + H(+) [RHEA:49612]
Step 2 of 3: phosphoserine transaminase (EC 2.6.1.52). Genes: serC (A4G28_09595, A0A163Y2D2)
  O-phospho-L-serine + 2-oxoglutarate = 3-phosphooxypyruvate + L-glutamate [RHEA:14329]
  4-(phosphooxy)-L-threonine + 2-oxoglutarate = (R)-3-hydroxy-2-oxo-4-phosphooxybutanoate + L-glutamate [RHEA:16573]
Step 3 of 3: phosphoserine phosphatase (EC 3.1.3.3). Genes: A4G28_21250 (A0A162FQN6)
  O-phospho-D-serine + H2O = D-serine + phosphate [RHEA:24873]
  O-phospho-L-serine + H2O = L-serine + phosphate [RHEA:21208]

Pathway: L-serine biosynthesis (amino-acid biosynthesis) in Mycobacterium ostraviense.
